Protein translocation > nucleus > nucleocytoplasmic transport > nuclear pore complex (NPC) > outer ring > scaffold nucleoporin (NUP43)
Gossypium hirsutum, MapMan bin assignment (PLAZA 5.0)

Identifier: 23.5.1.1.1.6
Parent bin: Protein translocation > nucleus > nucleocytoplasmic transport > nuclear pore complex (NPC) > outer ring

Genes assigned to this bin (2):
- Gohir.A05G007900
- Gohir.D05G008700
